Organism: Cocos nucifera. Proteins placed by automatic annotation (unreviewed entries).

Sub-pathway: L-phenylalanine from L-arogenate
Step 1 of 1: arogenate dehydratase (EC 4.2.1.91). Genes: COCNU_02G009660 (A0A8K0HZ98)
  L-arogenate + H(+) = L-phenylalanine + CO2 + H2O [RHEA:12536]

Not placed at a step:
Other members. Genes: COCNU_01G022770 (A0A8K0HXY5), COCNU_14G007980 (A0A8K0IVL3), COCNU_16G007020 (A0A8K0J302), COCNU_07G007010 (A0A8K0N5C5), COCNU_10G005410 (A0A8K0N8C9)

Pathway: L-phenylalanine biosynthesis (amino-acid biosynthesis) in Cocos nucifera.
